One subsystem of EMBL GEMs Nonlabens sediminis NBRC 100970, a genome-scale metabolic model of Nonlabens sediminis NBRC 100970: 3 reactions and 2 genes.
The model file names no subsystems; reactions are grouped by the subsystem or pathway that their identifiers have in BiGG, VMH, KEGG or MetaCyc, so a group may be only a fragment of its pathway.

1. Allantoin transport in via proton symport
   Allantoin [extracellular space] + H+ [extracellular space] ⇌ Allantoin [cytosol] + H+ [cytosol]

2. Deoxyadenosine kinase, EC 2.7.1.76
   ATP + Deoxyadenosine → ADP + DAMP + H+  (cytosol)
   Genes: WP_042276956.1

3. Deoxyguanosine kinase, EC 2.7.1.113, 2.7.1.145, 2.7.1.74
   ATP + Deoxyguanosine → ADP + DGMP + H+  (cytosol)
   Genes: WP_085775367.1

Genes: WP_042276956.1, WP_085775367.1

Subsystem: Purine metabolism